Glycosphingolipid biosynthesis - globo and isoglobo series - Culex pipiens pallens (northern house mosquito)
KEGG pathway cpii00603
Organism: Culex pipiens pallens (northern house mosquito) (Eukaryotes > Animals > Insects > Diptera)
The steps and any description are KEGG's general ones. This genome's genes are matched to them by orthology.
Class: Metabolism > Glycan biosynthesis and metabolism

Reactions:
* Lactosylceramide => Globotriaosylceramide. UDP-D-galactose + Lactosylceramide <=> UDP + Globotriaosylceramide (R05960, EC 2.4.1.228). Catalysed by lactosylceramide 4-alpha-galactosyltransferase: 120425038, 120425084, 120425089, 120425090, 120429786, 120432453.
* Globoside => Globotriaosylceramide. H2O + Globoside <=> N-Acetyl-D-galactosamine + Globotriaosylceramide (R05963, EC 3.2.1.52). Catalysed by hexosaminidase: 120424795, 120424808, Hexo2 (120417097), 120418296, 120418303.
* Forssman antigen => Globoside. H2O + Forssman antigen <=> N-Acetyl-D-galactosamine + Globoside (R05966, EC 3.2.1.49). Catalysed by alpha-N-acetylgalactosaminidase: 120416306.
* Globoside => IV4-alpha-Gal-Gb4Cer. UDP-D-galactose + Globoside <=> UDP + IV4-alpha-Gal-Gb4Cer (R11376, EC 2.4.1.228). Catalysed by lactosylceramide 4-alpha-galactosyltransferase: 120425038, 120425084, 120425089, 120425090, 120429786, 120432453.
* NORint => NOR2 antigen. UDP-D-galactose + NORint <=> UDP + NOR2 antigen (R11377, EC 2.4.1.228). Catalysed by lactosylceramide 4-alpha-galactosyltransferase: 120425038, 120425084, 120425089, 120425090, 120429786, 120432453.
